# Protein modification > lipidation > glycophosphatidylinositol (GPI) anchor addition > GPI transamidase complex > component PIG-T

Organism: Aegilops tauschii
Source: MapMan bin assignment (PLAZA 5.0)

Genes assigned to this bin (1):
- AET4Gv20256900

Identifier: 18.3.4.2.3
Parent bin: Protein modification > lipidation > glycophosphatidylinositol (GPI) anchor addition > GPI transamidase complex
